GMPPB: predicted functional interactions
Reactome functional interaction network. Organism: Homo sapiens.

- GMPPB has a predicted functional interaction (classifier score) with MPI (0.91).